A KEGG organism pathway
Organism: Candidatus Lucifugimonas marina (Prokaryotes > Bacteria > Chloroflexota > Lucifugimonas)
Projected from a reference pathway through KEGG orthologs, so not all of it need apply to this organism.
Only part of this genome's gene assignments is listed here.

Reactions:
  2,5-Diamino-6-(5-phospho-D-ribosylamino)pyrimidin-4(3H)-one => 5-Amino-6-(5'-phosphoribosylamino)uracil. 2,5-Diamino-6-(5-phospho-D-ribosylamino)pyrimidin-4(3H)-one + H2O <=> 5-Amino-6-(5'-phosphoribosylamino)uracil + Ammonia (R03459, EC 3.5.4.26). Catalysed by diaminohydroxyphosphoribosylaminopyrimidine deaminase / 5-amino-6-(5-phosphoribosylamino)uracil reductase: ribD (GKN94_08555).
  5-Amino-6-(5'-phosphoribosylamino)uracil => 5-Amino-6-(5'-phospho-D-ribitylamino)uracil. 5-Amino-6-(5'-phospho-D-ribitylamino)uracil + NADP+ <=> 5-Amino-6-(5'-phosphoribosylamino)uracil + NADPH + H+ (R03458, EC 1.1.1.193). Catalysed by diaminohydroxyphosphoribosylaminopyrimidine deaminase / 5-amino-6-(5-phosphoribosylamino)uracil reductase: ribD.
  Dimethylallyl diphosphate => Dimethylallyl phosphate. Dimethylallyl diphosphate + H2O <=> Dimethylallyl phosphate + Orthophosphate (R12896, EC 3.6.1.-). Catalysed by ADP-ribose diphosphatase: GKN94_05700.

This pathway is Riboflavin metabolism - Candidatus Lucifugimonas marina.
KEGG pathway lmaj00740
Class: Metabolism > Metabolism of cofactors and vitamins
